Protein modification > acetylation > N-terminal acetylase (NAA60)
Eucalyptus grandis, MapMan bin assignment (PLAZA 5.0)

Identifier: 18.2.7
Parent bin: Protein modification > acetylation

Genes assigned to this bin (2):
- Eucgr.H04873
- LOC104424271 (histone acetyltransferase MCC1)
